PpGpp biosynthesis in Rodentibacter mrazii

Class: Purine metabolism. Proteins placed by automatic annotation (unreviewed entries).

Sub-pathway: ppGpp from GDP
Step 1 of 1: guanosine-3',5'-bis(diphosphate) 3'-diphosphatase (EC 3.1.7.2). Genes: BKK47_01375 (A0A1V3IJP5)
  guanosine 3',5'-bis(diphosphate) + H2O = GDP + diphosphate + H(+) [RHEA:14253]
